phaeogem Chordaria linearis: reactive oxygen species degradation
Organism: Chordaria linearis
4 reactions and 42 genes.

reaction | equation | compartment | EC | gene rule | PMID
hydrogen-peroxide:hydrogen-peroxide oxidoreductase | 2 hydrogen peroxide → 2 H2O + dioxygen | cytosol | - | (C_linearis_contig5_11736_1) or (C_linearis_contig66_13885_1) or (C_linearis_contig5_11723_1) or (C_linearis_contig5_11724_1) or (C_linearis_contig33_8637_1) or (C_linearis_contig7_14455_1) or (C_linearis_contig32_8514_1) or (C_linearis_contig5_11738_1) or (C_linearis_contig5_11723_1 and C_linearis_contig33_8639_1 and C_linearis_contig5_11737_1 and C_linearis_contig5_11724_1 and C_linearis_contig5_11736_1) or (C_linearis_contig33_8638_1) or (C_linearis_contig11_1195_1) or (C_linearis_contig11_1196_1) or (C_linearis_contig33_8638_1 and C_linearis_contig33_8637_1) or (C_linearis_contig66_13885_1 and C_linearis_contig116_1675_1) or (C_linearis_contig33_8639_1) | -
glutathione peroxidase | 2 glutathione + hydrogen peroxide → glutathione disulfide + 2 H2O | cytosol | - | (C_linearis_contig39_9723_1) or (C_linearis_contig87_16319_1) or (C_linearis_contig131_2608_1) or (C_linearis_contig12_1828_1 and C_linearis_contig12_1827_1) or (C_linearis_contig54_12377_1) or (C_linearis_contig16_3786_1) or (C_linearis_contig9_16466_1) or (C_linearis_contig122_2092_1) or (C_linearis_contig49_11411_1) or (C_linearis_contig52_12159_1) or (C_linearis_contig107_1052_1) or (C_linearis_contig8_15613_1) or (C_linearis_contig86_16201_1) or (C_linearis_contig8_15613_1 and C_linearis_contig21_5512_1) or (C_linearis_contig12_1960_1 and C_linearis_contig21_5509_1) or (C_linearis_contig107_1051_1) or (C_linearis_contig21_5512_1) or (C_linearis_contig46_11034_1) | -
Fenton reaction | hydrogen peroxide + Fe2+ → hydroxyl radical + OH- + Fe3+ | cytosol | - | - | -
Superoxide:superoxide oxidoreductase | 2 superoxide + 2 H+ → hydrogen peroxide + dioxygen | cytosol | - | (C_linearis_contig27_6952_1) or (C_linearis_contig68_14186_1) or (C_linearis_contig44_10833_1 and C_linearis_contig44_10834_1 and C_linearis_contig44_10828_1) or (C_linearis_contig10_572_1) or (C_linearis_contig76_15208_1) or (C_linearis_contig21_5300_1) or (C_linearis_contig44_10833_1 and C_linearis_contig44_10834_1 and C_linearis_contig68_14186_1 and C_linearis_contig44_10828_1) or (C_linearis_contig8_15539_1) | -

Genes: C_linearis_contig5_11736_1, C_linearis_contig66_13885_1, C_linearis_contig5_11723_1, C_linearis_contig5_11724_1, C_linearis_contig33_8637_1, C_linearis_contig7_14455_1, C_linearis_contig32_8514_1, C_linearis_contig5_11738_1, C_linearis_contig33_8639_1, C_linearis_contig5_11737_1, C_linearis_contig33_8638_1, C_linearis_contig11_1195_1, C_linearis_contig11_1196_1, C_linearis_contig116_1675_1, C_linearis_contig39_9723_1, C_linearis_contig87_16319_1, C_linearis_contig131_2608_1, C_linearis_contig12_1828_1, C_linearis_contig12_1827_1, C_linearis_contig54_12377_1, C_linearis_contig16_3786_1, C_linearis_contig9_16466_1, C_linearis_contig122_2092_1, C_linearis_contig49_11411_1, C_linearis_contig52_12159_1, C_linearis_contig107_1052_1, C_linearis_contig8_15613_1, C_linearis_contig86_16201_1, C_linearis_contig21_5512_1, C_linearis_contig12_1960_1, C_linearis_contig21_5509_1, C_linearis_contig107_1051_1, C_linearis_contig46_11034_1, C_linearis_contig27_6952_1, C_linearis_contig68_14186_1, C_linearis_contig44_10833_1, C_linearis_contig44_10834_1, C_linearis_contig44_10828_1, C_linearis_contig10_572_1, C_linearis_contig76_15208_1, C_linearis_contig21_5300_1, C_linearis_contig8_15539_1